# Galactose metabolism - Paraburkholderia bryophila
KEGG pathway pbry00052
Organism: Paraburkholderia bryophila (Prokaryotes > Bacteria > Betaproteobacteria > Paraburkholderia)
The steps and any description are KEGG's general ones. This genome's genes are matched to them by orthology.
Class: Metabolism > Carbohydrate metabolism

## Galactonate degradation, De Ley-Doudoroff pathway, galactonate => glycerate-3P (module M00552, complete in this genome)
1) D-Galactonate => 2-Dehydro-3-deoxy-D-galactonate. D-Galactonate <=> 2-Dehydro-3-deoxy-D-galactonate + H2O (R03033, EC 4.2.1.6). Catalysed by galactonate dehydratase: NDK50_09400, dgoD (NDK50_17645).
2) 2-Dehydro-3-deoxy-D-galactonate => 2-Dehydro-3-deoxy-6-phospho-D-galactonate. ATP + 2-Dehydro-3-deoxy-D-galactonate <=> ADP + 2-Dehydro-3-deoxy-6-phospho-D-galactonate (R03387, EC 2.7.1.58). Catalysed by 2-dehydro-3-deoxygalactonokinase: NDK50_18190.
3) 2-Dehydro-3-deoxy-6-phospho-D-galactonate => D-Glyceraldehyde 3-phosphate. 2-Dehydro-3-deoxy-6-phospho-D-galactonate <=> Pyruvate + D-Glyceraldehyde 3-phosphate (R01064, EC 4.1.2.21). Catalysed by 2-dehydro-3-deoxyphosphogalactonate aldolase: NDK50_18185.
4) D-Glyceraldehyde 3-phosphate => 3-Phospho-D-glyceroyl phosphate. D-Glyceraldehyde 3-phosphate + Orthophosphate + NAD+ <=> 3-Phospho-D-glyceroyl phosphate + NADH + H+ (R01061, EC 1.2.1.12). Catalysed by glyceraldehyde 3-phosphate dehydrogenase (phosphorylating): gap (NDK50_18085).
5) 3-Phospho-D-glyceroyl phosphate => 3-Phospho-D-glycerate. ATP + 3-Phospho-D-glycerate <=> ADP + 3-Phospho-D-glyceroyl phosphate (R01512, EC 2.7.2.3). Catalysed by phosphoglycerate kinase: NDK50_17470.

## Galactose degradation, Leloir pathway, galactose => alpha-D-glucose-1P (module M00632, partly present)
1) D-Galactose <=> alpha-D-Galactose (R10619, EC 5.1.3.3). Catalysed by aldose 1-epimerase: NDK50_00730, NDK50_18150, NDK50_34700.
2) alpha-D-Galactose => alpha-D-Galactose 1-phosphate. Reaction R01092. No gene is listed for this step.
3) alpha-D-Galactose 1-phosphate + UDP-glucose <=> UDP-alpha-D-galactose + D-Glucose 1-phosphate. Reaction R00955. No gene is listed for this step.
4) UDP-alpha-D-galactose <=> UDP-glucose. UDP-glucose <=> UDP-alpha-D-galactose (R00291, EC 5.1.3.2). Catalysed by UDP-glucose 4-epimerase: galE (NDK50_03610), galE (NDK50_06350).

## Further reactions
Galactitol => D-Tagatose. Galactitol + NAD+ <=> D-Tagatose + NADH + H+ (R02928, EC 1.1.1.16). Catalysed by galactitol 2-dehydrogenase / sorbitol dehydrogenase: NDK50_17325.
alpha-D-Glucose <=> alpha-D-Glucose 6-phosphate. ATP + alpha-D-Glucose <=> ADP + alpha-D-Glucose 6-phosphate (R01786, EC 2.7.1.2). Catalysed by glucokinase: NDK50_04110.
Galactan => D-Galactose. Galactan + H2O <=> D-Galactose + Galactan (R01105, EC 3.2.1.23). Catalysed by beta-galactosidase: NDK50_25540.
Sucrose => D-Glucose + D-Fructose. Sucrose + H2O <=> D-Fructose + D-Glucose (R00801, EC 3.2.1.20). Catalysed by alpha-glucosidase: NDK50_12315, NDK50_31825, NDK50_31970.
D-Glucose 1-phosphate <=> UDP-glucose. UTP + D-Glucose 1-phosphate <=> Diphosphate + UDP-glucose (R00289, EC 2.7.7.9). Catalysed by UTP--glucose-1-phosphate uridylyltransferase: galU (NDK50_09335), galU (NDK50_14515).
D-Glucose 1-phosphate <=> alpha-D-Glucose 6-phosphate (R00959, EC 5.4.2.2). Catalysed by phosphomannomutase / phosphoglucomutase: NDK50_03630.

## Modules complete in this genome
Galactonate degradation, De Ley-Doudoroff pathway, galactonate => glycerate-3P (M00552)
